Organism: Beta vulgaris subsp. vulgaris
Source: MapMan bin assignment (MapMan store resource 534)

Genes assigned to this bin (2):
- bv4_073530_ppqq
- bv9_219850_cgga

MapMan bin: Cellular respiration > tricarboxylic acid cycle > citrate synthase (CSY4/5)
Identifier: 2.3.1
Parent bin: Cellular respiration > tricarboxylic acid cycle
